alpha-Linolenic acid metabolism - Streptomyces xanthophaeus
KEGG pathway sxt00592
Organism: Streptomyces xanthophaeus (Prokaryotes > Bacteria > Actinomycetota > Streptomyces)
Projected from a reference pathway through KEGG orthologs, so not all of it need apply to this organism.
Class: Metabolism > Lipid metabolism

## Reactions
* 3-Oxo-OPC8-CoA => OPC6-CoA. OPC6-CoA + Acetyl-CoA <=> CoA + 3-Oxo-OPC8-CoA (R07891, EC 2.3.1.16). Catalysed by acetyl-CoA acyltransferase: pcaF (KPP03845_102530), paaJ_1 (KPP03845_105685).
* 3-Oxo-OPC6-CoA => OPC4-CoA. OPC4-CoA + Acetyl-CoA <=> CoA + 3-Oxo-OPC6-CoA (R07895, EC 2.3.1.16). Catalysed by acetyl-CoA acyltransferase: pcaF, paaJ_1.
* 3-Oxo-OPC4-CoA => (+)-7-Isojasmonic acid CoA. (+)-7-Isojasmonic acid CoA + Acetyl-CoA <=> CoA + 3-Oxo-OPC4-CoA (R07899, EC 2.3.1.16). Catalysed by acetyl-CoA acyltransferase: pcaF, paaJ_1.
